# Acarbose and validamycin biosynthesis - Marinobacter metalliresistant
KEGG pathway mmee00525
Organism: Marinobacter metalliresistant (Prokaryotes > Bacteria > other Gammaproteobacteria > Marinobacter)
Derived from the reference map by orthology, which does not show that the pathway is active here.
Class: Metabolism > Biosynthesis of other secondary metabolites

[Reactions]
  D-Glucose 1-phosphate => dTDP-glucose. dTTP + D-Glucose 1-phosphate <=> Diphosphate + dTDP-glucose (R02328, EC 2.7.7.24). Catalysed by glucose-1-phosphate thymidylyltransferase: rfbA (NLK58_06260), rfbA (NLK58_16610).
  dTDP-glucose => dTDP-4-oxo-6-deoxy-D-glucose. dTDP-glucose <=> dTDP-4-oxo-6-deoxy-D-glucose + H2O (R06513, EC 4.2.1.46). Catalysed by dTDP-glucose 4,6-dehydratase: rfbB (NLK58_06160), rfbB (NLK58_16605).
